# RNA biosynthesis > transcriptional regulation (part 2 of 3)

Organism: Zoysia japonica ssp. nagirizaki
Source: MapMan bin assignment (PLAZA 5.0)

RNA biosynthesis > transcriptional regulation > MYB  transcription factor superfamily, continued:
Zjn_sc00013.1.g02540.1.am.mk, Zjn_sc00013.1.g05680.1.sm.mkhc, Zjn_sc00013.1.g10410.1.sm.mk, Zjn_sc00014.1.g02400.1.sm.mk, Zjn_sc00014.1.g05380.1.sm.mkhc, Zjn_sc00014.1.g05410.1.sm.mkhc, Zjn_sc00014.1.g05570.1.am.mk, Zjn_sc00014.1.g05820.1.sm.mkhc, Zjn_sc00015.1.g01190.1.sm.mk, Zjn_sc00015.1.g01680.1.am.mk, Zjn_sc00015.1.g01740.1.sm.mk, Zjn_sc00015.1.g01890.1.am.mk, Zjn_sc00015.1.g07420.1.am.mk, Zjn_sc00016.1.g00500.1.am.mk, Zjn_sc00016.1.g01920.1.sm.mkhc, Zjn_sc00016.1.g03780.1.sm.mkhc, Zjn_sc00016.1.g04710.1.sm.mk, Zjn_sc00016.1.g05080.1.sm.mkhc, Zjn_sc00016.1.g05900.1.sm.mkhc, Zjn_sc00016.1.g07000.1.am.mkhc, Zjn_sc00017.1.g00140.1.sm.mkhc, Zjn_sc00017.1.g00420.1.am.mk, Zjn_sc00017.1.g02310.1.am.mk, Zjn_sc00017.1.g03580.1.sm.mkhc, Zjn_sc00017.1.g07160.1.sm.mkhc,
Zjn_sc00018.1.g00250.1.sm.mk, Zjn_sc00018.1.g05000.1.sm.mk, Zjn_sc00018.1.g06640.1.sm.mk, Zjn_sc00018.1.g07120.1.am.mk, Zjn_sc00019.1.g00260.1.am.mk, Zjn_sc00020.1.g00080.1.sm.mk, Zjn_sc00020.1.g01250.1.sm.mkhc, Zjn_sc00020.1.g02760.1.am.mk, Zjn_sc00020.1.g05140.1.sm.mkhc, Zjn_sc00021.1.g00520.1.am.mk, Zjn_sc00022.1.g00800.1.am.mk, Zjn_sc00022.1.g02250.1.sm.mk, Zjn_sc00022.1.g04290.1.sm.mkhc, Zjn_sc00022.1.g04500.1.sm.mk, Zjn_sc00022.1.g04650.1.sm.mk, Zjn_sc00022.1.g05410.1.sm.mkhc, Zjn_sc00022.1.g07570.1.sm.mkhc, Zjn_sc00023.1.g01260.1.sm.mkhc, Zjn_sc00023.1.g01790.1.am.mkhc, Zjn_sc00023.1.g01860.1.sm.mkhc, Zjn_sc00023.1.g06560.1.sm.mkhc, Zjn_sc00024.1.g00270.1.am.mkhc, Zjn_sc00025.1.g02700.1.am.mk, Zjn_sc00025.1.g03310.1.am.mk, Zjn_sc00025.1.g03620.1.sm.mk,
Zjn_sc00025.1.g04150.1.sm.mk, Zjn_sc00026.1.g00140.1.am.mk, Zjn_sc00026.1.g01970.1.sm.mk, Zjn_sc00026.1.g02510.1.am.mk, Zjn_sc00026.1.g02530.1.am.mk, Zjn_sc00027.1.g00760.1.sm.mk, Zjn_sc00027.1.g00770.1.am.mk, Zjn_sc00027.1.g01510.1.sm.mk, Zjn_sc00027.1.g02360.1.sm.mkhc, Zjn_sc00027.1.g02990.1.am.mk, Zjn_sc00027.1.g06390.1.sm.mkhc, Zjn_sc00028.1.g01290.1.am.mkhc, Zjn_sc00028.1.g01300.1.am.mk, Zjn_sc00028.1.g03480.1.am.mk, Zjn_sc00028.1.g04380.1.sm.mk, Zjn_sc00029.1.g01140.1.am.mk, Zjn_sc00029.1.g02540.1.am.mk, Zjn_sc00029.1.g03560.1.am.mk, Zjn_sc00029.1.g04470.1.sm.mk, Zjn_sc00031.1.g02610.1.sm.mk, Zjn_sc00034.1.g05530.1.am.mk, Zjn_sc00034.1.g06090.1.am.mk, Zjn_sc00036.1.g01310.1.am.mk, Zjn_sc00036.1.g01320.1.sm.mk, Zjn_sc00037.1.g03460.1.am.mk,
Zjn_sc00038.1.g02270.1.am.mk, Zjn_sc00038.1.g02450.1.sm.mkhc, Zjn_sc00038.1.g02700.1.sm.mk, Zjn_sc00039.1.g03430.1.am.mk, Zjn_sc00039.1.g04130.1.am.mk, Zjn_sc00040.1.g02970.1.sm.mk, Zjn_sc00040.1.g05390.1.sm.mk, Zjn_sc00040.1.g05800.1.sm.mk, Zjn_sc00043.1.g00110.1.am.mk, Zjn_sc00043.1.g02810.1.am.mk, Zjn_sc00043.1.g03240.1.am.mk, Zjn_sc00043.1.g05000.1.sm.mk, Zjn_sc00044.1.g02640.1.sm.mkhc, Zjn_sc00044.1.g02960.1.am.mk, Zjn_sc00044.1.g05130.1.sm.mkhc, Zjn_sc00045.1.g02180.1.sm.mk, Zjn_sc00045.1.g03050.1.am.mk, Zjn_sc00049.1.g01680.1.am.mk, Zjn_sc00049.1.g01700.1.sm.mk, Zjn_sc00049.1.g03240.1.am.mk, Zjn_sc00050.1.g00570.1.sm.mkhc, Zjn_sc00050.1.g01030.1.am.mk, Zjn_sc00051.1.g02970.1.sm.mkhc, Zjn_sc00053.1.g02600.1.sm.mkhc, Zjn_sc00056.1.g00070.1.sm.mk,
Zjn_sc00056.1.g01910.1.am.mk, Zjn_sc00056.1.g02420.1.am.mk, Zjn_sc00056.1.g03330.1.am.mk, Zjn_sc00056.1.g03370.1.am.mk, Zjn_sc00056.1.g04190.1.am.mk, Zjn_sc00058.1.g00650.1.am.mkhc, Zjn_sc00058.1.g00790.1.am.mk, Zjn_sc00059.1.g00370.1.am.mkhc, Zjn_sc00060.1.g01210.1.am.mk, Zjn_sc00063.1.g01650.1.sm.mk, Zjn_sc00063.1.g01730.1.sm.mkhc, Zjn_sc00063.1.g02260.1.am.mk, Zjn_sc00063.1.g02270.1.sm.mkhc, Zjn_sc00065.1.g01580.1.am.mk, Zjn_sc00065.1.g01950.1.am.mk, Zjn_sc00066.1.g02470.1.sm.mk, Zjn_sc00067.1.g00260.1.am.mk, Zjn_sc00067.1.g01390.1.am.mk, Zjn_sc00068.1.g00670.1.sm.mkhc, Zjn_sc00068.1.g03660.1.am.mkhc, Zjn_sc00069.1.g00130.1.sm.mk, Zjn_sc00069.1.g00840.1.am.mk, Zjn_sc00069.1.g02050.1.am.mk, Zjn_sc00071.1.g01990.1.sm.mk, Zjn_sc00071.1.g02520.1.am.mkhc,
Zjn_sc00078.1.g00710.1.am.mk, Zjn_sc00084.1.g00120.1.sm.mk, Zjn_sc00084.1.g00580.1.sm.mkhc, Zjn_sc00084.1.g00700.1.am.mk, Zjn_sc00085.1.g00430.1.am.mk, Zjn_sc00086.1.g00230.1.am.mk, Zjn_sc00086.1.g02450.1.am.mk, Zjn_sc00088.1.g00370.1.am.mk, Zjn_sc00088.1.g02470.1.sm.mkhc, Zjn_sc00089.1.g00380.1.am.mk, Zjn_sc00091.1.g01040.1.am.mk, Zjn_sc00091.1.g01090.1.am.mk, Zjn_sc00091.1.g01510.1.am.mk, Zjn_sc00091.1.g01660.1.am.mkhc, Zjn_sc00092.1.g00880.1.sm.mk, Zjn_sc00092.1.g01310.1.am.mk, Zjn_sc00093.1.g00680.1.am.mk, Zjn_sc00094.1.g01160.1.am.mk, Zjn_sc00095.1.g00260.1.sm.mkhc, Zjn_sc00097.1.g00660.1.am.mk, Zjn_sc00098.1.g00680.1.am.mk, Zjn_sc00106.1.g00490.1.am.mk, Zjn_sc00110.1.g00870.1.am.mk, Zjn_sc00113.1.g00470.1.am.mk, Zjn_sc00122.1.g00290.1.am.mk,
Zjn_sc00122.1.g00580.1.sm.mkhc, Zjn_sc00127.1.g00480.1.am.mk, Zjn_sc00128.1.g00740.1.am.mkhc, Zjn_sc00128.1.g01020.1.sm.mk, Zjn_sc00129.1.g00470.1.sm.mk, Zjn_sc00132.1.g00350.1.am.mkhc, Zjn_sc00132.1.g01050.1.sm.mk, Zjn_sc00133.1.g00770.1.am.mk, Zjn_sc00133.1.g00780.1.am.mk, Zjn_sc00133.1.g00850.1.am.mk, Zjn_sc00140.1.g00560.1.sm.mk, Zjn_sc00141.1.g00830.1.am.mkhc, Zjn_sc00141.1.g00940.1.sm.mkhc, Zjn_sc00144.1.g00230.1.am.mk, Zjn_sc00147.1.g00830.1.am.mk, Zjn_sc00155.1.g00560.1.am.mk, Zjn_sc00167.1.g00240.1.sm.mk, Zjn_sc00173.1.g00140.1.am.mk, Zjn_sc00180.1.g00250.1.sm.mk, Zjn_sc00209.1.g00230.1.sm.mk, Zjn_sc00209.1.g00260.1.am.mk, Zjn_sc00224.1.g00020.1.am.mkhc, Zjn_sc00736.1.g00010.1.sm.mkhc, Zjn_sc02821.1.g00010.1.sm.mk, Zjn_sc04992.1.g00010.1.sm.mk,
Zjn_sc05675.1.g00010.1.sm.mk

RNA biosynthesis > transcriptional regulation > transcription factor (Trihelix) (28):
Zjn_sc00002.1.g17080.1.sm.mkhc, Zjn_sc00003.1.g03610.1.am.mk, Zjn_sc00003.1.g14950.1.am.mk, Zjn_sc00004.1.g05900.1.am.mk, Zjn_sc00004.1.g09180.1.sm.mkhc, Zjn_sc00006.1.g02360.1.am.mk, Zjn_sc00007.1.g07780.1.sm.mk, Zjn_sc00007.1.g10810.1.sm.mkhc, Zjn_sc00011.1.g01810.1.sm.mk, Zjn_sc00012.1.g01700.1.es.mkhc, Zjn_sc00016.1.g05280.1.am.mk, Zjn_sc00017.1.g02830.1.am.mk, Zjn_sc00020.1.g00610.1.am.mk, Zjn_sc00027.1.g01890.1.am.mk, Zjn_sc00029.1.g01760.1.sm.mk, Zjn_sc00029.1.g04330.1.cf.mkhc, Zjn_sc00041.1.g01760.1.am.mk, Zjn_sc00047.1.g03670.1.sm.mkhc, Zjn_sc00056.1.g00800.1.sm.mkhc, Zjn_sc00056.1.g03660.1.am.mk, Zjn_sc00058.1.g01640.1.sm.mk, Zjn_sc00058.1.g03630.1.am.mkhc, Zjn_sc00059.1.g00490.1.am.mk, Zjn_sc00106.1.g00590.1.am.mk, Zjn_sc00135.1.g00540.1.sm.mk,
Zjn_sc00147.1.g00170.1.sm.mk, Zjn_sc00155.1.g00290.1.sm.mk, Zjn_sc00222.1.g00130.1.am.mk

RNA biosynthesis > transcriptional regulation > transcription factor (TUB) (20):
- Zjn_sc00001.1.g01500.1.sm.mkhc
- Zjn_sc00002.1.g01400.1.sm.mkhc
- Zjn_sc00004.1.g14160.1.cf.mkhc
- Zjn_sc00007.1.g07510.1.sm.mk
- Zjn_sc00009.1.g05330.1.sm.mkhc
- Zjn_sc00012.1.g05230.1.sm.mkhc
- Zjn_sc00012.1.g09100.1.sm.mkhc
- Zjn_sc00022.1.g03950.1.sm.mkhc
- Zjn_sc00025.1.g03120.1.sm.mkhc
- Zjn_sc00027.1.g04870.1.sm.mkhc
- Zjn_sc00029.1.g01800.1.am.mkhc
- Zjn_sc00031.1.g01770.1.es.mkhc
- Zjn_sc00034.1.g05870.1.sm.mkhc
- Zjn_sc00040.1.g00450.1.am.mk
- Zjn_sc00044.1.g04220.1.am.mkhc
- Zjn_sc00086.1.g02870.1.sm.mk
- Zjn_sc00097.1.g01220.1.sm.mkhc
- Zjn_sc00147.1.g00120.1.am.mkhc
- Zjn_sc00205.1.g00200.1.sm.mkhc
- Zjn_sc02771.1.g00010.1.am.mk

RNA biosynthesis > transcriptional regulation > WRKY transcription factor activity (154):
Zjn_sc00001.1.g00840.1.am.mk, Zjn_sc00002.1.g03230.1.sm.mkhc, Zjn_sc00002.1.g12100.1.sm.mk, Zjn_sc00003.1.g01210.1.sm.mkhc, Zjn_sc00003.1.g02120.1.sm.mkhc, Zjn_sc00003.1.g09850.1.sm.mk, Zjn_sc00004.1.g06240.1.am.mk, Zjn_sc00004.1.g08940.1.am.mk, Zjn_sc00004.1.g09350.1.sm.mkhc, Zjn_sc00005.1.g03930.1.am.mk, Zjn_sc00005.1.g03940.1.sm.mkhc, Zjn_sc00005.1.g04120.1.am.mk, Zjn_sc00006.1.g07410.1.sm.mkhc, Zjn_sc00007.1.g03480.1.sm.mkhc, Zjn_sc00007.1.g08050.1.sm.mkhc, Zjn_sc00008.1.g04060.1.sm.mkhc, Zjn_sc00008.1.g09740.1.am.mkhc, Zjn_sc00009.1.g00260.1.am.mk, Zjn_sc00009.1.g07010.1.am.mk, Zjn_sc00009.1.g07950.1.sm.mk, Zjn_sc00009.1.g08230.1.sm.mk, Zjn_sc00009.1.g08250.1.am.mk, Zjn_sc00009.1.g08270.1.sm.mkhc, Zjn_sc00009.1.g08290.1.am.mk, Zjn_sc00011.1.g02350.1.sm.mkhc,
Zjn_sc00011.1.g02540.1.sm.mk, Zjn_sc00011.1.g03270.1.sm.mk, Zjn_sc00011.1.g03440.1.sm.mkhc, Zjn_sc00011.1.g06490.1.am.mk, Zjn_sc00011.1.g06750.1.sm.mkhc, Zjn_sc00011.1.g06760.1.sm.mkhc, Zjn_sc00012.1.g00620.1.sm.mk, Zjn_sc00012.1.g01080.1.am.mk, Zjn_sc00012.1.g01260.1.am.mk, Zjn_sc00012.1.g01370.1.am.mk, Zjn_sc00012.1.g03060.1.sm.mkhc, Zjn_sc00012.1.g03360.1.am.mkhc, Zjn_sc00012.1.g07050.1.sm.mk, Zjn_sc00012.1.g07290.1.am.mk, Zjn_sc00013.1.g00310.1.sm.mk, Zjn_sc00013.1.g03890.1.sm.mkhc, Zjn_sc00013.1.g04800.1.sm.mkhc, Zjn_sc00013.1.g04860.1.am.mk, Zjn_sc00013.1.g07230.1.am.mk, Zjn_sc00014.1.g03710.1.sm.mkhc, Zjn_sc00014.1.g04790.1.am.mkhc, Zjn_sc00014.1.g04950.1.am.mk, Zjn_sc00014.1.g10350.1.sm.mk, Zjn_sc00015.1.g05000.1.am.mkhc, Zjn_sc00016.1.g00150.1.sm.mkhc,
Zjn_sc00016.1.g03060.1.sm.mkhc, Zjn_sc00016.1.g04800.1.am.mk, Zjn_sc00017.1.g05700.1.sm.mkhc, Zjn_sc00018.1.g02270.1.sm.mkhc, Zjn_sc00018.1.g05160.1.am.mk, Zjn_sc00018.1.g05180.1.am.mk, Zjn_sc00018.1.g05220.1.am.mk, Zjn_sc00018.1.g07260.1.am.mk, Zjn_sc00018.1.g07270.1.am.mk, Zjn_sc00019.1.g02470.1.am.mkhc, Zjn_sc00019.1.g03870.1.am.mk, Zjn_sc00022.1.g04390.1.sm.mkhc, Zjn_sc00022.1.g07000.1.am.mk, Zjn_sc00023.1.g02350.1.am.mkhc, Zjn_sc00024.1.g02580.1.sm.mk, Zjn_sc00024.1.g02600.1.sm.mkhc, Zjn_sc00026.1.g01780.1.am.mk, Zjn_sc00027.1.g00590.1.am.mk, Zjn_sc00027.1.g01270.1.sm.mk, Zjn_sc00027.1.g01520.1.am.mk, Zjn_sc00027.1.g01590.1.sm.mk, Zjn_sc00027.1.g04450.1.sm.mk, Zjn_sc00027.1.g06750.1.sm.mk, Zjn_sc00027.1.g06760.1.am.mk, Zjn_sc00027.1.g06770.1.sm.mkhc,
Zjn_sc00027.1.g06780.1.sm.mk, Zjn_sc00028.1.g03840.1.am.mk, Zjn_sc00028.1.g03850.1.sm.mkhc, Zjn_sc00028.1.g03880.1.am.mk, Zjn_sc00029.1.g00730.1.am.mk, Zjn_sc00029.1.g01320.1.am.mkhc, Zjn_sc00029.1.g04030.1.am.mk, Zjn_sc00029.1.g04940.1.sm.mkhc, Zjn_sc00029.1.g05780.1.sm.mk, Zjn_sc00029.1.g06030.1.sm.mkhc, Zjn_sc00031.1.g00410.1.am.mkhc, Zjn_sc00031.1.g03740.1.sm.mkhc, Zjn_sc00034.1.g00150.1.am.mk, Zjn_sc00036.1.g00330.1.am.mk, Zjn_sc00036.1.g01650.1.am.mkhc, Zjn_sc00036.1.g01750.1.am.mk, Zjn_sc00038.1.g00770.1.sm.mkhc, Zjn_sc00038.1.g03660.1.sm.mkhc, Zjn_sc00039.1.g03100.1.am.mk, Zjn_sc00039.1.g03110.1.am.mkhc, Zjn_sc00039.1.g05410.1.sm.mk, Zjn_sc00039.1.g05450.1.am.mk, Zjn_sc00039.1.g05460.1.sm.mk, Zjn_sc00040.1.g03580.1.am.mk, Zjn_sc00040.1.g03610.1.am.mkhc,
Zjn_sc00040.1.g03620.1.am.mk, Zjn_sc00040.1.g03940.1.am.mkhc, Zjn_sc00043.1.g03430.1.am.mk, Zjn_sc00043.1.g05100.1.am.mk, Zjn_sc00044.1.g00070.1.am.mkhc, Zjn_sc00044.1.g04780.1.sm.mk, Zjn_sc00045.1.g02590.1.am.mkhc, Zjn_sc00049.1.g00510.1.am.mkhc, Zjn_sc00049.1.g00990.1.sm.mk, Zjn_sc00050.1.g02440.1.am.mk, Zjn_sc00050.1.g02480.1.am.mk, Zjn_sc00054.1.g00730.1.sm.mkhc, Zjn_sc00056.1.g00160.1.am.mk, Zjn_sc00056.1.g03900.1.sm.mk, Zjn_sc00059.1.g01510.1.cf-es.mkhc, Zjn_sc00059.1.g01850.1.am.mk, Zjn_sc00064.1.g00500.1.am.mk, Zjn_sc00064.1.g00770.1.sm.mk, Zjn_sc00065.1.g02010.1.sm.mkhc, Zjn_sc00066.1.g03460.1.am.mkhc, Zjn_sc00067.1.g00100.1.am.mk, Zjn_sc00067.1.g00110.1.sm.mkhc, Zjn_sc00067.1.g03010.1.sm.mkhc, Zjn_sc00069.1.g00340.1.sm.mkhc, Zjn_sc00075.1.g00920.1.am.mk,
Zjn_sc00075.1.g00940.1.am.mkhc, Zjn_sc00086.1.g02720.1.sm.mkhc, Zjn_sc00088.1.g00340.1.am.mk, Zjn_sc00088.1.g02140.1.am.mkhc, Zjn_sc00089.1.g01000.1.sm.mkhc, Zjn_sc00098.1.g00730.1.sm.mk, Zjn_sc00103.1.g00930.1.sm.mkhc, Zjn_sc00105.1.g00290.1.am.mk, Zjn_sc00107.1.g00670.1.am.mk, Zjn_sc00112.1.g00480.1.sm.mk, Zjn_sc00112.1.g00680.1.am.mk, Zjn_sc00113.1.g00150.1.sm.mkhc, Zjn_sc00123.1.g00380.1.am.mk, Zjn_sc00133.1.g00490.1.sm.mkhc, Zjn_sc00138.1.g00570.1.sm.mkhc, Zjn_sc00142.1.g00050.1.sm.mk, Zjn_sc00145.1.g00370.1.am.mkhc, Zjn_sc00147.1.g00640.1.am.mk, Zjn_sc00156.1.g00040.1.am.mk, Zjn_sc00159.1.g00110.1.sm.mk, Zjn_sc00160.1.g00550.1.am.mkhc, Zjn_sc00167.1.g00040.1.sm.mk, Zjn_sc00167.1.g00080.1.am.mk, Zjn_sc00213.1.g00150.1.sm.mk, Zjn_sc00316.1.g00050.1.am.mk,
Zjn_sc01244.1.g00010.1.sm.mk, Zjn_sc01585.1.g00010.1.sm.mk, Zjn_sc02090.1.g00010.1.sm.mk, Zjn_sc02841.1.g00010.1.sm.mk

RNA biosynthesis > transcriptional regulation > transcription factor (ARR-B) (4):
- Zjn_sc00086.1.g02660.1.am.mkhc
- Zjn_sc00049.1.g02050.1.sm.mk
- Zjn_sc00045.1.g02530.1.sm.mkhc
- Zjn_sc00017.1.g05610.1.am.mk

RNA biosynthesis > transcriptional regulation > transcription factor (AS2/LOB) (53):
Zjn_sc00002.1.g05450.1.am.mk, Zjn_sc00002.1.g08340.1.am.mk, Zjn_sc00002.1.g14270.1.am.mkhc, Zjn_sc00002.1.g14280.1.am.mk, Zjn_sc00003.1.g04010.1.am.mk, Zjn_sc00003.1.g06420.1.am.mk, Zjn_sc00003.1.g12340.1.sm.mkhc, Zjn_sc00003.1.g12350.1.am.mk, Zjn_sc00005.1.g02830.1.sm.mk, Zjn_sc00005.1.g05000.1.sm.mk, Zjn_sc00005.1.g06960.1.sm.mkhc, Zjn_sc00009.1.g03980.1.am.mk, Zjn_sc00009.1.g08000.1.am.mk, Zjn_sc00011.1.g08000.1.am.mk, Zjn_sc00013.1.g04680.1.am.mk, Zjn_sc00013.1.g04690.1.am.mk, Zjn_sc00013.1.g06680.1.am.mk, Zjn_sc00014.1.g04720.1.am.mk, Zjn_sc00014.1.g06910.1.sm.mk, Zjn_sc00015.1.g00350.1.am.mk, Zjn_sc00016.1.g00340.1.am.mk, Zjn_sc00018.1.g05750.1.sm.mk, Zjn_sc00019.1.g01930.1.sm.mkhc, Zjn_sc00019.1.g02000.1.sm.mk, Zjn_sc00019.1.g03930.1.am.mk,
Zjn_sc00024.1.g01660.1.sm.mk, Zjn_sc00025.1.g01900.1.sm.mk, Zjn_sc00026.1.g00080.1.am.mk, Zjn_sc00027.1.g00120.1.am.mk, Zjn_sc00028.1.g04350.1.sm.mk, Zjn_sc00034.1.g04750.1.sm.mk, Zjn_sc00039.1.g05010.1.am.mk, Zjn_sc00040.1.g01230.1.am.mk, Zjn_sc00040.1.g03820.1.am.mk, Zjn_sc00043.1.g00010.1.am.mkhc, Zjn_sc00043.1.g05070.1.sm.mk, Zjn_sc00044.1.g00580.1.sm.mkhc, Zjn_sc00046.1.g00090.1.am.mk, Zjn_sc00046.1.g00190.1.sm.mkhc, Zjn_sc00066.1.g00640.1.am.mk, Zjn_sc00076.1.g00760.1.am.mk, Zjn_sc00078.1.g00990.1.am.mk, Zjn_sc00079.1.g00940.1.sm.mk, Zjn_sc00083.1.g00220.1.am.mkhc, Zjn_sc00105.1.g00130.1.sm.mk, Zjn_sc00154.1.g00330.1.am.mk, Zjn_sc00179.1.g00270.1.am.mk, Zjn_sc00216.1.g00120.1.am.mk, Zjn_sc00233.1.g00010.1.sm.mk, Zjn_sc00233.1.g00030.1.sm.mk,
Zjn_sc00233.1.g00040.1.sm.mk, Zjn_sc00233.1.g00050.1.sm.mk, Zjn_sc04466.1.g00010.1.am.mk

RNA biosynthesis > transcriptional regulation > transcription factor (ARID) (4):
- Zjn_sc00007.1.g06850.1.sm.mkhc
- Zjn_sc00022.1.g03290.1.sm.mkhc
- Zjn_sc00069.1.g01450.1.sm.mkhc
- Zjn_sc00008.1.g05090.1.sm.mkhc

RNA biosynthesis > transcriptional regulation > transcription factor (CAMTA) (9):
- Zjn_sc00001.1.g09690.1.sm.mkhc
- Zjn_sc00032.1.g00610.1.am.mkhc
- Zjn_sc00001.1.g03260.1.sm.mkhc
- Zjn_sc00034.1.g02740.1.sm.mkhc
- Zjn_sc00044.1.g02180.1.sm.mkhc
- Zjn_sc00002.1.g12020.1.sm.mkhc
- Zjn_sc00009.1.g02310.1.sm.mkhc
- Zjn_sc00090.1.g00790.1.sm.mkhc
- Zjn_sc00010.1.g00410.1.sm.mkhc

RNA biosynthesis > transcriptional regulation > transcription factor (ELF3) (1):
- Zjn_sc00012.1.g00180.1.sm.mkhc

RNA biosynthesis > transcriptional regulation > transcription factor (GeBP) (11):
Zjn_sc00002.1.g00450.1.sm.mk Zjn_sc00013.1.g01790.1.am.mk Zjn_sc00043.1.g01560.1.am.mk Zjn_sc03390.1.g00010.1.am.mk Zjn_sc00015.1.g03200.1.sm.mk Zjn_sc00018.1.g03930.1.am.mk Zjn_sc00049.1.g03470.1.sm.mkhc Zjn_sc00044.1.g03080.1.sm.mk Zjn_sc00106.1.g01420.1.am.mk Zjn_sc00014.1.g01720.1.am.mk Zjn_sc00127.1.g00590.1.am.mk

RNA biosynthesis > transcriptional regulation > transcription factor (PHD) (7):
Zjn_sc00009.1.g04720.1.sm.mkhc, Zjn_sc00018.1.g04030.1.sm.mk, Zjn_sc00014.1.g02130.1.am.mk, Zjn_sc00028.1.g02610.1.sm.mkhc, Zjn_sc00031.1.g04440.1.cf.mkhc, Zjn_sc00034.1.g05280.1.sm.mkhc, Zjn_sc00001.1.g01620.1.sm.mkhc

RNA biosynthesis > transcriptional regulation > Homeobox  transcription factor superfamily (159):
Zjn_sc00008.1.g01540.1.sm.mk, Zjn_sc00013.1.g02990.1.am.mk, Zjn_sc00003.1.g11080.1.am.mk, Zjn_sc00001.1.g08700.1.sm.mkhc, Zjn_sc00025.1.g03850.1.es.mkhc, Zjn_sc00106.1.g00640.1.sm.mk, Zjn_sc00008.1.g09890.1.am.mk, Zjn_sc00031.1.g03980.1.am.mk, Zjn_sc00014.1.g00260.1.sm.mk, Zjn_sc00049.1.g00150.1.am.mk, Zjn_sc00050.1.g01640.1.am.mk, Zjn_sc00051.1.g02660.1.am.mk, Zjn_sc00004.1.g10610.1.sm.mkhc, Zjn_sc00063.1.g02700.1.am.mk, Zjn_sc00018.1.g07130.1.am.mk, Zjn_sc00006.1.g05810.1.am.mk, Zjn_sc00007.1.g09390.1.sm.mkhc, Zjn_sc00068.1.g02030.1.sm.mk, Zjn_sc00003.1.g11400.1.sm.mkhc, Zjn_sc00040.1.g05720.1.am.mk, Zjn_sc00037.1.g04510.1.am.mk, Zjn_sc02086.1.g00010.1.sm.mk, Zjn_sc00033.1.g00620.1.sm.mk, Zjn_sc13092.1.g00020.1.am.mk, Zjn_sc00002.1.g09440.1.am.mk,
Zjn_sc00132.1.g00100.1.am.mk, Zjn_sc00045.1.g04100.1.sm.mkhc, Zjn_sc00018.1.g04120.1.am.mk, Zjn_sc00002.1.g16330.1.sm.mkhc, Zjn_sc00039.1.g00470.1.am.mkhc, Zjn_sc00088.1.g01440.1.sm.mkhc, Zjn_sc00013.1.g02420.1.am.mk, Zjn_sc00023.1.g05720.1.am.mk, Zjn_sc00040.1.g03480.1.sm.mkhc, Zjn_sc00040.1.g04830.1.am.mk, Zjn_sc00022.1.g07120.1.sm.mkhc, Zjn_sc00112.1.g00360.1.sm.mkhc, Zjn_sc00018.1.g02880.1.am.mk, Zjn_sc00003.1.g09940.1.sm.mkhc, Zjn_sc00010.1.g02480.1.am.mk, Zjn_sc00092.1.g02030.1.sm.mk, Zjn_sc00026.1.g01880.1.sm.mkhc, Zjn_sc00059.1.g01340.1.am.mk, Zjn_sc00006.1.g03060.1.am.mk, Zjn_sc00014.1.g00050.1.am.mk, Zjn_sc00005.1.g02400.1.am.mk, Zjn_sc00141.1.g00860.1.sm.mk, Zjn_sc00009.1.g08450.1.sm.mkhc, Zjn_sc00650.1.g00010.1.sm.mk, Zjn_sc00105.1.g00260.1.sm.mkhc,
Zjn_sc00003.1.g15120.1.am.mkhc, Zjn_sc00028.1.g03500.1.am.mk, Zjn_sc00012.1.g00780.1.am.mk, Zjn_sc00058.1.g02370.1.sm.mk, Zjn_sc00016.1.g05180.1.am.mkhc, Zjn_sc00069.1.g02260.1.sm.mkhc, Zjn_sc00105.1.g01290.1.sm.mkhc, Zjn_sc00005.1.g02410.1.am.mk, Zjn_sc00109.1.g00650.1.am.mk, Zjn_sc00091.1.g00660.1.sm.mkhc, Zjn_sc00013.1.g00100.1.am.mk, Zjn_sc00002.1.g13560.1.am.mk, Zjn_sc00019.1.g02980.1.sm.mkhc, Zjn_sc00009.1.g06230.1.am.mk, Zjn_sc00004.1.g06010.1.sm.mk, Zjn_sc00001.1.g00570.1.sm.mkhc, Zjn_sc00016.1.g05620.1.sm.mk, Zjn_sc00003.1.g14320.1.sm.mkhc, Zjn_sc00059.1.g00220.1.sm.mkhc, Zjn_sc00050.1.g01390.1.am.mkhc, Zjn_sc00006.1.g05790.1.am.mk, Zjn_sc00027.1.g00780.1.sm.mk, Zjn_sc00007.1.g07380.1.sm.mk, Zjn_sc00049.1.g00120.1.sm.mk, Zjn_sc00069.1.g00460.1.sm.mkhc,
Zjn_sc00022.1.g03860.1.sm.mk, Zjn_sc00009.1.g11210.1.am.mk, Zjn_sc00040.1.g02120.1.sm.mk, Zjn_sc00032.1.g00480.1.am.mk, Zjn_sc00132.1.g00550.1.sm.mk, Zjn_sc00008.1.g04130.1.sm.mkhc, Zjn_sc00056.1.g03700.1.sm.mk, Zjn_sc00002.1.g12150.1.sm.mkhc, Zjn_sc00049.1.g03370.1.am.mk, Zjn_sc00018.1.g07120.1.am.mk, Zjn_sc00009.1.g09670.1.sm.mkhc, Zjn_sc00014.1.g03110.1.am.mk, Zjn_sc00122.1.g00890.1.am.mk, Zjn_sc00007.1.g03380.1.am.mk, Zjn_sc00086.1.g02620.1.sm.mkhc, Zjn_sc00003.1.g07410.1.sm.mkhc, Zjn_sc00063.1.g00550.1.am.mkhc, Zjn_sc00039.1.g03370.1.am.mk, Zjn_sc00015.1.g00820.1.sm.mkhc, Zjn_sc00018.1.g03080.1.am.mk, Zjn_sc00002.1.g16290.1.am.mk, Zjn_sc00053.1.g02440.1.sm.mkhc, Zjn_sc00095.1.g00690.1.sm.mkhc, Zjn_sc00031.1.g00600.1.am.mk, Zjn_sc00028.1.g04590.1.am.mk,
Zjn_sc00004.1.g00660.1.sm.mk, Zjn_sc00066.1.g03270.1.am.mk, Zjn_sc00003.1.g14250.1.am.mk, Zjn_sc00007.1.g03370.1.am.mk, Zjn_sc00100.1.g00540.1.am.mk, Zjn_sc00031.1.g01620.1.sm.mkhc, Zjn_sc00064.1.g01020.1.am.mk, Zjn_sc00039.1.g03400.1.am.mk, Zjn_sc00013.1.g00380.1.sm.mk, Zjn_sc00013.1.g03410.1.am.mk, Zjn_sc00039.1.g01700.1.am.mk, Zjn_sc00004.1.g10600.1.sm.mk, Zjn_sc00045.1.g03990.1.am.mk, Zjn_sc00106.1.g01580.1.am.mk, Zjn_sc00008.1.g07130.1.am.mk, Zjn_sc00069.1.g03260.1.sm.mk, Zjn_sc00003.1.g09190.1.sm.mkhc, Zjn_sc00036.1.g01010.1.am.mk, Zjn_sc00122.1.g01090.1.am.mk, Zjn_sc00012.1.g01430.1.am.mk, Zjn_sc00023.1.g00460.1.sm.mk, Zjn_sc00065.1.g01360.1.sm.mkhc, Zjn_sc00129.1.g00610.1.am.mkhc, Zjn_sc00067.1.g01250.1.sm.mkhc, Zjn_sc00004.1.g00650.1.sm.mk,
Zjn_sc00009.1.g01590.1.sm.mkhc, Zjn_sc00045.1.g02460.1.sm.mkhc, Zjn_sc00002.1.g11450.1.sm.mkhc, Zjn_sc00106.1.g00120.1.sm.mk, Zjn_sc00022.1.g02500.1.sm.mkhc, Zjn_sc00001.1.g05700.1.am.mk, Zjn_sc00013.1.g00390.1.sm.mkhc, Zjn_sc00106.1.g00890.1.am.mk, Zjn_sc00009.1.g06670.1.am.mk, Zjn_sc00067.1.g02730.1.am.mk, Zjn_sc00007.1.g10760.1.sm.mkhc, Zjn_sc00033.1.g01690.1.am.mk, Zjn_sc00121.1.g00020.1.sm.mkhc, Zjn_sc00028.1.g00370.1.am.mk, Zjn_sc00012.1.g06010.1.es.mkhc, Zjn_sc00014.1.g02690.1.am.mk, Zjn_sc00023.1.g04830.1.am.mk, Zjn_sc00007.1.g06000.1.sm.mkhc, Zjn_sc00004.1.g06420.1.sm.mkhc, Zjn_sc00039.1.g04510.1.am.mk, Zjn_sc00059.1.g02170.1.am.mkhc, Zjn_sc00040.1.g05220.1.sm.mkhc, Zjn_sc00014.1.g05830.1.am.mk, Zjn_sc00179.1.g00090.1.am.mk, Zjn_sc00040.1.g02110.1.sm.mk,
Zjn_sc00014.1.g02230.1.am.mk, Zjn_sc00067.1.g02780.1.sm.mk, Zjn_sc00108.1.g00320.1.sm.mk, Zjn_sc00002.1.g13170.1.am.mk, Zjn_sc00020.1.g04960.1.sm.mkhc, Zjn_sc00039.1.g00740.1.am.mk, Zjn_sc00022.1.g05710.1.sm.mkhc, Zjn_sc00045.1.g00360.1.am.mk, Zjn_sc00102.1.g01250.1.am.mk

RNA biosynthesis > transcriptional regulation > transcription factor (bHLH) (234):
Zjn_sc00001.1.g03000.1.sm.mkhc, Zjn_sc00001.1.g10440.1.sm.mkhc, Zjn_sc00002.1.g00090.1.sm.mkhc, Zjn_sc00002.1.g03710.1.sm.mk, Zjn_sc00002.1.g03770.1.am.mk, Zjn_sc00002.1.g09330.1.sm.mk, Zjn_sc00002.1.g11000.1.sm.mkhc, Zjn_sc00002.1.g12190.1.am.mk, Zjn_sc00002.1.g13080.1.am.mkhc, Zjn_sc00002.1.g13130.1.am.mkhc, Zjn_sc00002.1.g15320.1.am.mkhc, Zjn_sc00002.1.g15750.1.sm.mk, Zjn_sc00002.1.g16440.1.sm.mk, Zjn_sc00003.1.g02490.1.sm.mk, Zjn_sc00003.1.g02540.1.am.mk, Zjn_sc00003.1.g04570.1.am.mk, Zjn_sc00003.1.g05940.1.sm.mkhc, Zjn_sc00003.1.g07320.1.am.mk, Zjn_sc00003.1.g07490.1.sm.mk, Zjn_sc00003.1.g09970.1.am.mk, Zjn_sc00003.1.g13170.1.sm.mkhc, Zjn_sc00003.1.g13630.1.am.mk, Zjn_sc00003.1.g14420.1.am.mk, Zjn_sc00004.1.g01390.1.am.mkhc, Zjn_sc00004.1.g01770.1.am.mk,
Zjn_sc00004.1.g02820.1.sm.mkhc, Zjn_sc00004.1.g03090.1.sm.mkhc, Zjn_sc00004.1.g07010.1.sm.mk, Zjn_sc00004.1.g08720.1.am.mk, Zjn_sc00004.1.g10200.1.sm.mk, Zjn_sc00004.1.g10900.1.sm.mkhc, Zjn_sc00005.1.g02740.1.sm.mk, Zjn_sc00005.1.g03000.1.sm.mkhc, Zjn_sc00005.1.g03230.1.am.mk, Zjn_sc00005.1.g07820.1.sm.mk, Zjn_sc00005.1.g08080.1.am.mk, Zjn_sc00006.1.g00210.1.sm.mkhc, Zjn_sc00006.1.g03280.1.sm.mk, Zjn_sc00006.1.g05510.1.am.mk, Zjn_sc00006.1.g05990.1.am.mk, Zjn_sc00006.1.g07170.1.sm.mkhc, Zjn_sc00006.1.g07210.1.sm.mk, Zjn_sc00007.1.g01670.1.am.mk, Zjn_sc00007.1.g02050.1.am.mk, Zjn_sc00007.1.g02310.1.am.mk, Zjn_sc00007.1.g04730.1.sm.mk, Zjn_sc00007.1.g07490.1.sm.mk, Zjn_sc00007.1.g07890.1.am.mkhc, Zjn_sc00007.1.g08350.1.am.mk, Zjn_sc00007.1.g09580.1.sm.mkhc,
Zjn_sc00008.1.g00460.1.am.mk, Zjn_sc00008.1.g03720.1.am.mk, Zjn_sc00008.1.g05290.1.am.mk, Zjn_sc00008.1.g05300.1.sm.mk, Zjn_sc00008.1.g06800.1.am.mk, Zjn_sc00008.1.g08260.1.sm.mk, Zjn_sc00008.1.g08830.1.sm.mkhc, Zjn_sc00008.1.g09440.1.sm.mk, Zjn_sc00008.1.g11840.1.am.mk, Zjn_sc00009.1.g00860.1.sm.mkhc, Zjn_sc00009.1.g01880.1.sm.mk, Zjn_sc00009.1.g02960.1.sm.mkhc, Zjn_sc00009.1.g03640.1.sm.mkhc, Zjn_sc00009.1.g07690.1.sm.mk, Zjn_sc00009.1.g09780.1.sm.mkhc, Zjn_sc00010.1.g00500.1.sm.mk, Zjn_sc00011.1.g01200.1.sm.mk, Zjn_sc00011.1.g01280.1.am.mk, Zjn_sc00011.1.g04920.1.am.mk, Zjn_sc00011.1.g07570.1.sm.mk, Zjn_sc00011.1.g08140.1.am.mk, Zjn_sc00012.1.g00550.1.sm.mk, Zjn_sc00013.1.g00010.1.am.mk, Zjn_sc00013.1.g00030.1.am.mk, Zjn_sc00013.1.g02860.1.sm.mkhc,
Zjn_sc00013.1.g03140.1.am.mkhc, Zjn_sc00013.1.g03870.1.am.mk, Zjn_sc00013.1.g04870.1.sm.mkhc, Zjn_sc00013.1.g06170.1.am.mkhc, Zjn_sc00013.1.g07150.1.sm.mkhc, Zjn_sc00013.1.g08050.1.am.mk, Zjn_sc00014.1.g02570.1.sm.mkhc, Zjn_sc00014.1.g02900.1.am.mkhc, Zjn_sc00014.1.g05000.1.sm.mkhc, Zjn_sc00014.1.g05320.1.sm.mk, Zjn_sc00014.1.g06480.1.am.mkhc, Zjn_sc00014.1.g07310.1.sm.mkhc, Zjn_sc00015.1.g01540.1.am.mk, Zjn_sc00015.1.g03370.1.am.mk, Zjn_sc00015.1.g04040.1.sm.mk, Zjn_sc00015.1.g04470.1.am.mk, Zjn_sc00015.1.g04530.1.sm.mkhc, Zjn_sc00015.1.g05320.1.sm.mkhc, Zjn_sc00015.1.g06230.1.sm.mk, Zjn_sc00015.1.g06810.1.am.mkhc, Zjn_sc00015.1.g07150.1.am.mk, Zjn_sc00016.1.g01850.1.sm.mkhc, Zjn_sc00016.1.g03930.1.am.mk, Zjn_sc00016.1.g04730.1.am.mk, Zjn_sc00017.1.g02850.1.am.mk,
Zjn_sc00017.1.g03630.1.am.mk, Zjn_sc00017.1.g06120.1.sm.mkhc, Zjn_sc00018.1.g01220.1.sm.mkhc, Zjn_sc00018.1.g01910.1.am.mk, Zjn_sc00018.1.g02690.1.sm.mkhc, Zjn_sc00018.1.g02760.1.am.mk, Zjn_sc00018.1.g02990.1.sm.mk, Zjn_sc00018.1.g03210.1.am.mk, Zjn_sc00018.1.g06960.1.am.mk, Zjn_sc00018.1.g07260.1.am.mk, Zjn_sc00019.1.g02800.1.sm.mkhc, Zjn_sc00019.1.g04580.1.am.mk, Zjn_sc00020.1.g01300.1.sm.mk, Zjn_sc00020.1.g01310.1.am.mk, Zjn_sc00020.1.g03690.1.sm.mkhc, Zjn_sc00021.1.g01380.1.sm.mk, Zjn_sc00022.1.g00530.1.sm.mkhc, Zjn_sc00022.1.g01290.1.am.mk, Zjn_sc00022.1.g03530.1.sm.mk, Zjn_sc00022.1.g03930.1.sm.mk, Zjn_sc00022.1.g04320.1.sm.mkhc, Zjn_sc00022.1.g04840.1.sm.mk, Zjn_sc00023.1.g03380.1.am.mk, Zjn_sc00023.1.g03960.1.am.mkhc, Zjn_sc00023.1.g05460.1.am.mk,
Zjn_sc00024.1.g01570.1.am.mk, Zjn_sc00025.1.g03880.1.sm.mkhc, Zjn_sc00026.1.g00410.1.sm.mkhc, Zjn_sc00027.1.g00440.1.sm.mk, Zjn_sc00027.1.g03200.1.sm.mk, Zjn_sc00029.1.g03690.1.sm.mk, Zjn_sc00029.1.g03780.1.sm.mk, Zjn_sc00029.1.g06060.1.sm.mk, Zjn_sc00030.1.g01160.1.am.mk, Zjn_sc00030.1.g02470.1.sm.mk, Zjn_sc00032.1.g00520.1.am.mk, Zjn_sc00034.1.g01110.1.am.mkhc, Zjn_sc00034.1.g01120.1.sm.mk, Zjn_sc00034.1.g02330.1.am.mkhc, Zjn_sc00034.1.g03390.1.sm.mkhc, Zjn_sc00034.1.g04140.1.am.mkhc, Zjn_sc00036.1.g03930.1.am.mk, Zjn_sc00037.1.g02190.1.sm.mkhc, Zjn_sc00038.1.g00820.1.am.mk, Zjn_sc00038.1.g03350.1.sm.mk, Zjn_sc00039.1.g00340.1.am.mk, Zjn_sc00039.1.g00610.1.am.mk, Zjn_sc00039.1.g00870.1.am.mk, Zjn_sc00039.1.g01250.1.am.mk, Zjn_sc00039.1.g03120.1.sm.mkhc,
Zjn_sc00039.1.g03650.1.am.mk, Zjn_sc00040.1.g01320.1.sm.mkhc, Zjn_sc00040.1.g01400.1.sm.mkhc, Zjn_sc00040.1.g01950.1.am.mkhc, Zjn_sc00040.1.g04250.1.sm.mk, Zjn_sc00041.1.g00320.1.am.mk, Zjn_sc00043.1.g00700.1.am.mk, Zjn_sc00043.1.g00880.1.am.mk, Zjn_sc00043.1.g00900.1.am.mk, Zjn_sc00043.1.g04040.1.am.mk, Zjn_sc00043.1.g04730.1.sm.mk, Zjn_sc00043.1.g04860.1.am.mkhc, Zjn_sc00043.1.g05090.1.am.mk, Zjn_sc00044.1.g00550.1.sm.mk, Zjn_sc00047.1.g00100.1.sm.mk, Zjn_sc00047.1.g01530.1.am.mk, Zjn_sc00047.1.g02810.1.sm.mkhc, Zjn_sc00049.1.g02140.1.am.mk, Zjn_sc00049.1.g02790.1.sm.mkhc, Zjn_sc00049.1.g04360.1.am.mk, Zjn_sc00050.1.g02030.1.am.mk, Zjn_sc00050.1.g02270.1.sm.mkhc, Zjn_sc00051.1.g01040.1.sm.mk, Zjn_sc00051.1.g02410.1.am.mk, Zjn_sc00053.1.g02030.1.am.mk

Identifier: 15.5
Parent bin: RNA biosynthesis
Child terms with annotated genes: RNA biosynthesis > transcriptional regulation > C2C2 transcription factor superfamily (112); RNA biosynthesis > transcriptional regulation > transcription factor (E2F) (4); RNA biosynthesis > transcriptional regulation > transcription factor (EIL) (6); RNA biosynthesis > transcriptional regulation > transcription factor (GRAS) (68); RNA biosynthesis > transcriptional regulation > transcription factor (HSF) (36); RNA biosynthesis > transcriptional regulation > transcription factor (MADS/AGL) (88); RNA biosynthesis > transcriptional regulation > transcription factor (C2H2-ZF) (157); RNA biosynthesis > transcriptional regulation > transcription factor (C3H-ZF) (39); RNA biosynthesis > transcriptional regulation > transcription factor (NAC) (166); RNA biosynthesis > transcriptional regulation > transcription factor (SBP) (23); RNA biosynthesis > transcriptional regulation > transcription factor (TCP) (34); RNA biosynthesis > transcriptional regulation > MYB  transcription factor superfamily (251); RNA biosynthesis > transcriptional regulation > transcription factor (Trihelix) (28); RNA biosynthesis > transcriptional regulation > transcription factor (TUB) (20); RNA biosynthesis > transcriptional regulation > WRKY transcription factor activity (154); RNA biosynthesis > transcriptional regulation > transcription factor (ARR-B) (4); RNA biosynthesis > transcriptional regulation > transcription factor (AS2/LOB) (53); RNA biosynthesis > transcriptional regulation > transcription factor (ARID) (4); RNA biosynthesis > transcriptional regulation > transcription factor (CAMTA) (9); RNA biosynthesis > transcriptional regulation > transcription factor (ELF3) (1); RNA biosynthesis > transcriptional regulation > transcription factor (GeBP) (11); RNA biosynthesis > transcriptional regulation > transcription factor (PHD) (7); RNA biosynthesis > transcriptional regulation > Homeobox  transcription factor superfamily (159); RNA biosynthesis > transcriptional regulation > transcription factor (bHLH) (234); RNA biosynthesis > transcriptional regulation > transcription factor (S1Fa) (2); RNA biosynthesis > transcriptional regulation > transcription factor (BBR/BPC) (4); RNA biosynthesis > transcriptional regulation > transcription factor (BSD) (10); RNA biosynthesis > transcriptional regulation > transcription factor (VOZ) (3); RNA biosynthesis > transcriptional regulation > transcription factor (OFP) (50); RNA biosynthesis > transcriptional regulation > phosphatase-type transcription factor (DBP) (7); RNA biosynthesis > transcriptional regulation > transcription factor (BZR) (11); RNA biosynthesis > transcriptional regulation > transcription factor (LFY) (1); RNA biosynthesis > transcriptional regulation > transcription factor (LIM) (6); RNA biosynthesis > transcriptional regulation > bZIP  transcription factor superfamily (133); RNA biosynthesis > transcriptional regulation > transcription factor (HRT) (1); RNA biosynthesis > transcriptional regulation > transcription factor (PLATZ) (19); RNA biosynthesis > transcriptional regulation > transcription factor (ULT) (2); RNA biosynthesis > transcriptional regulation > transcription factor (TIFY) (16); RNA biosynthesis > transcriptional regulation > transcription factor (FRS/FRF) (15); RNA biosynthesis > transcriptional regulation > transcription factor (SRS) (8); RNA biosynthesis > transcriptional regulation > transcription factor (HUA2) (2); RNA biosynthesis > transcriptional regulation > transcription factor (DPB3) (1); RNA biosynthesis > transcriptional regulation > NF-Y transcription factor complex (38); RNA biosynthesis > transcriptional regulation > B3  transcription factor superfamily (49); RNA biosynthesis > transcriptional regulation > GRF-GIF transcription factor complex (23); RNA biosynthesis > transcriptional regulation > transcriptional repression (23); RNA biosynthesis > transcriptional regulation > transcriptional co-activator (BET/GTE) (9); RNA biosynthesis > transcriptional regulation > transcriptional co-activator (P15) (2); RNA biosynthesis > transcriptional regulation > transcriptional co-regulator (Pirin) (5); RNA biosynthesis > transcriptional regulation > NIN-like  transcription factor superfamily (15); RNA biosynthesis > transcriptional regulation > AP2/ERF  transcription factor superfamily (166); RNA biosynthesis > transcriptional regulation > AHL transcription factor superfamily (32); RNA biosynthesis > transcriptional regulation > transcription factor (TCX/CPP) (2)
